TCA cycle in Streptomyces azureus ATCC 14921
Subsystem of EMBL GEMs Streptomyces azureus ATCC 14921, a genome-scale metabolic model of Streptomyces azureus ATCC 14921. It holds 4 reactions and 3 genes.
The model file names no subsystems; reactions are grouped by the subsystem or pathway that their identifiers have in BiGG, VMH, KEGG or MetaCyc, so a group may be only a fragment of its pathway.

reaction | equation | compartment | EC | gene rule | PMID
OOR3r: 2-oxoglutarate synthase (rev) | 2-Oxoglutarate + CoA + H+ + Oxidized ferredoxin -> CO2 + Succinyl-CoA + Reduced ferredoxin | cytosol | 1.2.7.3 | - | -
PC: Pyruvate carboxylase | ATP + Bicarbonate + Pyruvate -> ADP + H+ + Oxaloacetate + Phosphate | cytosol | 6.4.1.1 | WP_059417490.1 | -
PDHcr: Pyruvate dehydrogenase (dihydrolipoamide dehydrogenase) reversible | NAD+ + Dihydrolipoamide -> H+ + NADH + Lipoamide | cytosol | 1.8.1.4 | WP_059414811.1 and WP_059421160.1 | -
AKGDa: Oxoglutarate dehydrogenase (lipoamide) | 2-Oxoglutarate + H+ + Lipoamide <-> CO2 + S Succinyldihydrolipoamide | cytosol | 1.2.4.2 | - | -

Genes: WP_059417490.1, WP_059414811.1, WP_059421160.1